Organism: Tepidimonas taiwanensis. Proteins placed by automatic annotation (unreviewed entries).

Sub-pathway: protoheme from protoporphyrin-IX
Step 1 of 1: protoporphyrin ferrochelatase (EC 4.98.1.1); coproporphyrin ferrochelatase (EC 4.99.1.9). Genes: hemH (Ttaiw_02177, A0A554X1M6)
  heme b + 2 H(+) = protoporphyrin IX + Fe(2+) [RHEA:22584]
  Fe-coproporphyrin III + 2 H(+) = coproporphyrin III + Fe(2+) [RHEA:49572]

Not placed at a step:
Other members. Genes: Ttaiw_00640 (A0A554XC64)

Pathway: protoheme biosynthesis (porphyrin-containing compound metabolism) in Tepidimonas taiwanensis.
